Coenzyme A biosynthesis in Marinobacter nanhaiticus D15-8W

Class: Cofactor biosynthesis. Proteins placed by automatic annotation (unreviewed entries).

Sub-pathway: CoA from (R)-pantothenate
Step 1 of 5: pantothenate kinase (EC 2.7.1.33). Genes: coaX (J057_13867, N6W346)
  (R)-pantothenate + ATP = (R)-4'-phosphopantothenate + ADP + H(+) [RHEA:16373]
Step 3 of 5: phosphopantothenoylcysteine decarboxylase (EC 4.1.1.36); phosphopantothenate--cysteine ligase (CTP) (EC 6.3.2.5). Genes: coaBC (J057_09941, N6VZF2)
  N-[(R)-4-phosphopantothenoyl]-L-cysteine + H(+) = (R)-4'-phosphopantetheine + CO2 [RHEA:16793]
  (R)-4'-phosphopantothenate + L-cysteine + CTP = N-[(R)-4-phosphopantothenoyl]-L-cysteine + CMP + diphosphate + H(+) [RHEA:19397]
Step 4 of 5: pantetheine-phosphate adenylyltransferase (EC 2.7.7.3). Genes: coaD (J057_09891, N6VZE2)
  (R)-4'-phosphopantetheine + ATP + H(+) = 3'-dephospho-CoA + diphosphate [RHEA:19801]
Step 5 of 5: dephospho-CoA kinase (EC 2.7.1.24). Genes: coaE (J057_18430, N6VTA9)
  3'-dephospho-CoA + ATP = ADP + CoA + H(+) [RHEA:18245]
